Organism: Thellungiella parvula
Source: PlantRegMap
Method: promoter motif matches that lie in conserved elements or pass the FunTFBS conservation filter

Targets with a functional binding site (FunTFBS) (100):
Tp1g18580, Tp2g12680, Tp7g23040, Tp4g03560, Tp5g34800, Tp5g23850, Tp3g13750, Tp1g09670, Tp2g01020, Tp5g30210, Tp3g17200, Tp1g23560, Tp2g00770, Tp2g18590, Tp7g25020, Tp1g22900, Tp1g00590, Tp5g33760, Tp1g19200, Tp1g27150, Tp7g36180, Tp7g36530, Tp3g11950, Tp6g14590, Tp3g01580,
Tp6g34870, Tp7g33660, Tp7g36130, Tp1g01650, Tp3g32410, Tp5g33160, Tp4g19360, Tp2g16540, Tp1g00350, Tp2g22640, Tp4g25170, Tp1g07000, Tp5g14930, Tp6g19840, Tp1g06570, Tp4g17410, Tp5g17360, Tp5g35160, Tp5g31290, Tp2g22340, Tp7g29380, Tp4g12670, Tp6g16340, Tp1g01640, Tp7g12060,
Tp2g27810, Tp3g33910, Tp2g16880, Tp4g17330, Tp1g20780, Tp7g27200, Tp7g35320, Tp2g19470, Tp2g30330, Tp6g40800, Tp4g29620, Tp7g31780, Tp1g33840, Tp6g05810, Tp7g36090, Tp4g12390, Tp3g19720, Tp6g13720, Tp6g39650, Tp7g26210, Tp1g11550, Tp4g02890, Tp5g27060, Tp7g26310, Tp5g33200,
Tp4g21860, Tp6g35590, Tp4g28630, Tp1g02430, Tp6g13450, Tp6g17410, Tp2g25610, Tp5g08400, Tp7g34360, Tp3g16990, Tp1g17120, Tp3g08070, Tp6g36340, Tp2g28220, Tp1g02920, Tp1g08870, Tp2g12540, Tp1g09660, Tp1g38820, Tp7g28060, Tp6g30690, Tp7g22210, Tp3g13140, Tp7g31120, Tp7g35050

Targets with a motif in a conserved element (161):
Tp1g22690, Tp6g37600, Tp7g06630, Tp4g28080, Tp2g00840, Tp3g29120, Tp3g05030, Tp1g15710, Tp3g16160, Tp5g23200, Tp7g25070, Tp3g14220, Tp5g00540, Tp5g26470, Tp5g22540, Tp5g29030, Tp1g24180, Tp7g25450, Tp3g08050, Tp7g26490, Tp3g28850, Tp3g31930, Tp5g06660, Tp2g02320, Tp5g24110,
Tp5g08290, Tp3g13840, Tp7g01370, Tp2g22330, Tp1g13910, Tp4g15310, Tp7g18530, Tp1g14280, Tp5g34930, Tp1g10990, Tp7g25370, Tp4g02460, Tp5g30080, Tp7g35880, Tp2g00200, Tp1g36650, Tp7g23050, Tp6g21770, Tp4g14770, Tp6g23190, Tp7g30120, Tp3g23010, Tp7g15030, Tp5g22320, Tp1g24830,
Tp1g12640, Tp5g21560, Tp6g37210, Tp1g29070, Tp4g12180, Tp2g22260, Tp2g15140, Tp5g27000, Tp6g04000, Tp1g04850, Tp7g31750, Tp6g07370, Tp6g32300, Tp6g23970, Tp2g18830, Tp3g05590, Tp6g17150, Tp1g31260, Tp4g29060, Tp3g08690, Tp1g04680, Tp6g33620, Tp5g00420, Tp3g03470, Tp1g14100,
Tp6g29800, Tp3g00560, Tp5g06840, Tp2g24720, Tp6g36460, Tp7g23340, Tp6g28920, Tp4g20300, Tp6g23720, Tp3g27110, Tp6g20830, Tp1g16350, Tp6g35140, Tp6g20570, Tp6g33540, Tp4g27040, Tp7g20220, Tp6g14650, Tp7g19010, Tp4g22480, Tp1g02950, Tp1g12750, Tp4g12640, Tp2g16850, Tp7g24740,
Tp2g10970, Tp5g31170, Tp1g14290, Tp6g19500, Tp2g16340, Tp5g34620, Tp7g22760, Tp2g19030, Tp2g06100, Tp6g37360, Tp5g34610, Tp5g30630, Tp3g10410, Tp3g12700, Tp2g00100, Tp6g03440, Tp1g15780, Tp4g22260, Tp6g29920, Tp1g35240, Tp2g25090, Tp5g05270, Tp6g02670, Tp4g15290, Tp5g24840,
Tp1g22570, Tp3g15750, Tp7g36450, Tp4g04380, Tp7g33480, Tp4g19760, Tp5g10410, Tp6g27940, Tp6g39010, Tp3g14890, Tp6g03450, Tp6g18700, Tp6g30230, Tp1g04120, Tp3g09930, Tp5g06170, Tp1g21950, Tp7g00390, Tp1g36480, Tp4g28910, Tp3g08270, Tp7g29140, Tp3g14510, Tp1g14700, Tp6g25200,
Tp7g28080, Tp1g40580, Tp5g01020, Tp6g41200, Tp7g32940, Tp2g14280, Tp4g24090, Tp6g33300, Tp3g22330, Tp7g28650, Tp6g37070

Regulon: Tp5g24820 targets
